# Renal cell carcinoma - Propithecus coquereli (Coquerel's sifaka)
KEGG pathway pcoq05211
Organism: Propithecus coquereli (Coquerel's sifaka) (Eukaryotes > Animals > Mammals > Primates)
Projected from a reference pathway through KEGG orthologs, so not all of it need apply to this organism.
Class: Human Diseases > Cancer: specific types

Renal cell cancer (RCC) accounts for ~3% of human malignancies and its incidence appears to be rising. Although most cases of RCC seem to occur sporadically, an inherited predisposition to renal cancer accounts for 1-4% of cases. RCC is not a single disease, it has several morphological subtypes. Conventional RCC (clear cell RCC) accounts for ~80% of cases, followed by papillary RCC (10-15%), chromophobe RCC (5%), and collecting duct RCC (<1%). Genes potentially involved in sporadic neoplasms of each particular type are VHL, MET, BHD, and FH respectively. In the absence of VHL, hypoxia-inducible factor alpha (HIF-alpha) accumulates, leading to production of several growth factors, including vascular endothelial growth factor and platelet-derived growth factor. Activated MET mediates a number of biological effects including motility, invasion of extracellular matrix, cellular transformation, prevention of apoptosis and metastasis formation. Loss of functional FH leads to accumulation of fumarate in the cell, triggering inhibition of HPH and preventing targeted pVHL-mediated degradation of HIF-alpha. BHD mutations cause the Birt-Hogg-Dube syndrome and its associated chromophobe, hybrid oncocytic, and conventional (clear cell) RCC.

[Interactions and regulation (reference wiring, genes placed by orthology)]
  EP300/CREBBP binds HIF1A/EPAS1.
  HIF1A/EPAS1 induces expression of SLC2A1, VEGFA, TGFB1/TGFB2/TGFB3, PDGFB and TGFA.
  EGLN3/EGLN2/EGLN1 activates HIF1A/EPAS1.
  ARNT/ARNT2 binds HIF1A/EPAS1.
  HGF activates MET.
  MET activates GAB1 by phosphorylation.
  MET activates GRB2.
  GRB2 activates SOS1/SOS2.
  GAB1 activates PIK3CA group (PIK3CA, PIK3CD, PIK3CB, PIK3R3, PIK3R2, PIK3R1), CRK/CRKL, PTPN11 and GRB2.
  PTPN11 acts indirectly on MAPK1/MAPK3.
  MAPK1/MAPK3 activates ETS1 and JUN by phosphorylation.
  CRK/CRKL activates RAPGEF1.
  RAPGEF1 activates RAP1A/RAP1B/105809043 [RAP1A].
  PIK3CA group acts indirectly on AKT3/AKT1/AKT2.
  AKT3/AKT1/AKT2 inhibits BAD.
  BRAF/RAF1/ARAF activates MAP2K1/MAP2K2 by phosphorylation.
  MAP2K1/MAP2K2 activates MAPK1/MAPK3 by phosphorylation.
  RAC1 activates PAK1 group (PAK1, PAK2, PAK3, PAK4, PAK5, PAK6).
  CDC42 activates PAK1 group.
  Fumarate inhibits EGLN3/EGLN2/EGLN1.

[Genes]
  PDGFB (105805188): platelet-derived growth factor subunit B [K17386]
  RBX1 (105805282): E3 ubiquitin-protein ligase RBX1 [K03868; EC 2.3.2.32]
  EP300 (105805288): histone acetyltransferase p300 [K04498; EC 2.3.1.48]
  RAC1 (105805988): ras-related C3 botulinum toxin substrate 1 isoform X1 [K04392]
  PAK5 (105806183): serine/threonine-protein kinase PAK 7 isoform X1 [K05736; EC 2.7.11.1]
  PIK3CA (105806240): LOW QUALITY PROTEIN: phosphatidylinositol 4,5-bisphosphate 3-kinase catalytic subunit alpha isoform [K00922; EC 2.7.1.153]
  JUN (105806347): transcription factor AP-1 [K04448]
  PAK2 (105806600): serine/threonine-protein kinase PAK 2 [K04410; EC 2.7.11.1]
  RAPGEF1 (105806663): rap guanine nucleotide exchange factor 1 isoform X1 [K06277]
  VEGFA (105807498): vascular endothelial growth factor A [K05448]
  KRAS (105807545): GTPase KRas [K07827]
  RAP1B (105808407): ras-related protein Rap-1b [K07836]
  CUL2 (105808528): cullin-2 [K03870]
  GAB1 (105808974): GRB2-associated-binding protein 1 [K09593]
  105809043: Ras-related protein Rap-1A [K04353]
  MAPK1 (105810199): mitogen-activated protein kinase 1 [K04371; EC 2.7.11.24]
  AKT3 (105810397): RAC-gamma serine/threonine-protein kinase isoform X1 [K04456; EC 2.7.11.1]
  FH (105810405): fumarate hydratase, mitochondrial isoform X1 [K01679; EC 4.2.1.2]
  NRAS (105810591): GTPase NRas [K07828]
  MAP2K1 (105810783): dual specificity mitogen-activated protein kinase kinase 1 [K04368; EC 2.7.12.2]
  HGF (105811016): hepatocyte growth factor [K05460]
  PAK3 (105811099): serine/threonine-protein kinase PAK 3 isoform X1 [K05733; EC 2.7.11.1]
  PAK1 (105811507): serine/threonine-protein kinase PAK 1 isoform X1 [K04409; EC 2.7.11.1]
  MAP2K2 (105811965): dual specificity mitogen-activated protein kinase kinase 2 [K04369; EC 2.7.12.2]
  TGFA (105812073): protransforming growth factor alpha [K08774]
  CDKN1A (105812249): cyclin-dependent kinase inhibitor 1 [K06625]
  SLC2A1 (105812310): solute carrier family 2, facilitated glucose transporter member 1 [K07299]
  105812349: elongin-B [K03873]
  VHL (105812545): von Hippel-Lindau disease tumor suppressor isoform X1 [K03871]
  AKT1 (105812606): RAC-alpha serine/threonine-protein kinase [K04456; EC 2.7.11.1]
  ELOB (105813078): transcription elongation factor B polypeptide 2 [K03873]
  CREBBP (105813122): CREB-binding protein isoform X1 [K04498; EC 2.3.1.48]
  EGLN3 (105813248): egl nine homolog 3 [K09592; EC 1.14.11.29]
  PIK3R3 (105814042): phosphatidylinositol 3-kinase regulatory subunit gamma [K02649]
  PAK6 (105814454): serine/threonine-protein kinase PAK 6 isoform X1 [K05735; EC 2.7.11.1]
  BRAF (105814677): serine/threonine-protein kinase B-raf [K04365; EC 2.7.11.1]
  CDC42 (105815695): cell division control protein 42 homolog isoform X1 [K04393]
  FLCN (105816125): folliculin isoform X1 [K09594]
  ETS1 (105816291): protein C-ets-1 isoform X1 [K02678]
  HRAS (105816561): GTPase HRas isoform X1 [K02833]
  TFE3 (105816779): transcription factor E3 [K09105]
  ARAF (105816815): serine/threonine-protein kinase A-Raf [K08845; EC 2.7.11.1]
  MET (105817148): hepatocyte growth factor receptor isoform X1 [K05099; EC 2.7.10.1]
  CRK (105817361): adapter molecule crk isoform X1 [K04438]
  EPAS1 (105817984): endothelial PAS domain-containing protein 1 [K09095]
  SOS1 (105818006): son of sevenless homolog 1 [K03099]
  PIK3R2 (105818191): phosphatidylinositol 3-kinase regulatory subunit beta [K02649]
  RAF1 (105819002): RAF proto-oncogene serine/threonine-protein kinase isoform X1 [K04366; EC 2.7.11.1]
  HIF1A (105819837): hypoxia-inducible factor 1-alpha isoform X1 [K08268]
  TGFB3 (105819930): transforming growth factor beta-3 isoform X1 [K13377]
  EGLN2 (105820545): egl nine homolog 2 [K09592; EC 1.14.11.29]
  TGFB1 (105820566): transforming growth factor beta-1 isoform X1 [K13375]
  AKT2 (105820591): RAC-beta serine/threonine-protein kinase [K04456; EC 2.7.11.1]
  PAK4 (105820606): serine/threonine-protein kinase PAK 4 [K05734; EC 2.7.11.1]
  ARNT (105821763): aryl hydrocarbon receptor nuclear translocator [K09097]
  PRCC (105821883): proline-rich protein PRCC [K13105]
  RAP1A (105822091): ras-related protein Rap-1A [K04353]
  CRKL (105822386): crk-like protein [K04438]
  ARNT2 (105823018): aryl hydrocarbon receptor nuclear translocator 2 [K15589]
  MAPK3 (105823104): mitogen-activated protein kinase 3 [K04371; EC 2.7.11.24]
  EGLN1 (105823205): egl nine homolog 1 [K09592; EC 1.14.11.29]
  GRB2 (105824793): growth factor receptor-bound protein 2 [K04364]
  PIK3CD (105824997): phosphatidylinositol 4,5-bisphosphate 3-kinase catalytic subunit delta isoform [K00922; EC 2.7.1.153]
  ELOC (105825417): transcription elongation factor B polypeptide 1 [K03872]
  PTPN11 (105825663): tyrosine-protein phosphatase non-receptor type 11 isoform X1 [K07293; EC 3.1.3.48]
  SOS2 (105825853): son of sevenless homolog 2 [K03099]
  PIK3CB (105826540): phosphatidylinositol 4,5-bisphosphate 3-kinase catalytic subunit beta isoform [K00922; EC 2.7.1.153]
  PIK3R1 (105826612): phosphatidylinositol 3-kinase regulatory subunit alpha isoform X1 [K02649]
  TGFB2 (105826908): transforming growth factor beta-2 isoform X1 [K13376]
  BAD (105827296): bcl2-associated agonist of cell death [K02158]

[Compounds on the reference map, across all species]
Oxygen; Fumarate; (S)-Malate

[Diseases]
  Renal cell carcinoma (H00021)

[Related pathways]
  Citrate cycle (TCA cycle); MAPK signaling pathway; HIF-1 signaling pathway; Ubiquitin mediated proteolysis; TGF-beta signaling pathway; VEGF signaling pathway
